Photosynthesis > photorespiration > phosphoglycolate phosphatase
Medicago truncatula, MapMan bin assignment (PLAZA 5.0)

Identifier: 1.3.1
Parent bin: Photosynthesis > photorespiration

Genes assigned to this bin (2):
- Medtr2g027270
- Medtr7g080530
